Organism: Aquilegia oxysepala
Source: MapMan bin assignment (PLAZA 5.0)

Genes assigned to this bin (2):
- Aqoxy2G00880
- Aqoxy4G02549

MapMan bin: Protein modification > phosphorylation > protein aspartate phosphatase superfamily > FCP phosphatase families > subcluster E phosphatase
Identifier: 18.4.26.1.3
Parent bin: Protein modification > phosphorylation > protein aspartate phosphatase superfamily > FCP phosphatase families
